One subsystem of AGORA2 Clostridium hylemonae DSM 15053, a genome-scale metabolic model of Clostridium hylemonae DSM 15053, version 2.01: 38 reactions and 17 genes.

reaction | equation | compartment | EC | gene rule | PMID
N-acetylmuramoyl-L-alanine amidase | N-Acetyl-D-muramoyl-L-alanine + Water -> N-Acetyl-D-muramoate + L-alanine | cytosol | 3.5.1.28 | 553973.6.peg.3028 | -
UDP-N-acetylmuramoyl-L-alanine synthetase | L-alanine + ATP + UDP-N-acetylmuramate -> ADP + proton + hydrogenphosphate + UDP-N-acetylmuramoyl-L-alanine | cytosol | 6.3.2.8 | 553973.6.peg.3085 | -
UDP-N-acetylmuramoyl-L-alanyl-D-glutamate synthetase | ATP + D-Glutamate + UDP-N-acetylmuramoyl-L-alanine -> ADP + proton + hydrogenphosphate + UDP-N-acetylmuramoyl-L-alanyl-D-glutamate | cytosol | 6.3.2.9 | 553973.6.peg.338 | -
UDP-N-acetylmuramoyl-L-alanyl-D-glutamyl-meso-2,6-diaminopimelate synthetase | meso-2,6-Diaminoheptanedioate + ATP + UDP-N-acetylmuramoyl-L-alanyl-D-glutamate -> ADP + proton + hydrogenphosphate + UDP-N-acetylmuramoyl-L-alanyl-D-gamma-glutamyl-meso-2,6-diaminopimelate | cytosol | 6.3.2.13 | 553973.6.peg.877 | -
UDP-N-acetylmuramoyl-L-alanyl-D-glutamyl-meso-2,6-diaminopimeloyl-D-alanyl-D-alanine synthetase | D-Alanyl-D-alanine + ATP + UDP-N-acetylmuramoyl-L-alanyl-D-gamma-glutamyl-meso-2,6-diaminopimelate -> ADP + proton + hydrogenphosphate + UDP-N-acetylmuramoyl-L-alanyl-D-glutamyl-meso-2,6-diaminopimeloyl-D-alanyl-D-alanine | cytosol | 6.3.2.15 | 553973.6.peg.3293 | -
phospho-N-acetylmuramoyl-pentapeptide-transferase (meso-2,6-diaminopimelate) | Undecaprenyl phosphate + UDP-N-acetylmuramoyl-L-alanyl-D-glutamyl-meso-2,6-diaminopimeloyl-D-alanyl-D-alanine -> Undecaprenyl-diphospho-N-acetylmuramoyl-L-alanyl-D-glutamyl-meso-2,6-diaminopimeloyl-D-alanyl-D-alanine + UMP | cytosol | 2.7.8.13 | 553973.6.peg.339 | -
UDP-N-acetylglucosamine-N-acetylmuramyl-(pentapeptide)pyrophosphoryl-undecaprenol N-acetylglucosamine transferase | UDP-N-acetyl-alpha-D-glucosamine(2-) + Undecaprenyl-diphospho-N-acetylmuramoyl-L-alanyl-D-glutamyl-meso-2,6-diaminopimeloyl-D-alanyl-D-alanine -> proton + Undecaprenyl-diphospho-N-acetylmuramoyl-(N-acetylglucosamine)-L-ala-D-glu-meso-2,6-diaminopimeloyl-D-ala-D-ala + UDP | cytosol | 2.4.1.227 | 553973.6.peg.1678 | -
glutamine synthetase (uaagmda) | ATP + Ammonium + Undecaprenyl-diphospho-N-acetylmuramoyl-(N-acetylglucosamine)-L-ala-D-glu-meso-2,6-diaminopimeloyl-D-ala-D-ala -> ADP + proton + hydrogenphosphate + Undecaprenyl-diphospho-N-acetylmuramoyl-(N-acetylglucosamine)-L-alanyl-D-glutaminyl-meso-2,6-diaminopimeloyl-D-alanyl-D-alanine | cytosol | 6.3.1.2 | 553973.6.peg.999 | -
Peptidoglycan subunit synthesis | Peptidoglycan polymer (n-1 subunits) + proton + Undecaprenyl-diphospho-N-acetylmuramoyl-(N-acetylglucosamine)-L-ala-D-glu-meso-2,6-diaminopimeloyl-D-ala-D-ala -> Peptidoglycan polymer (n subunits) + Carbon dioxide + Undecaprenyl diphosphate | cytosol | - | 553973.6.peg.546 | -
undecaprenyl-diphosphatase | Water + Undecaprenyl diphosphate -> proton + hydrogenphosphate + Undecaprenyl phosphate | cytosol | 3.6.1.27 | 553973.6.peg.3475 | -
UDP-N-acetylglucosamine:undecaprenylphosphate N-acetylglucosamine -1-phosphate transferase | UDP-N-acetyl-alpha-D-glucosamine(2-) + Undecaprenyl phosphate -> UMP + Undecaprenyl diphospho N-acetyl-glucosamine | cytosol | 2.7.8.33 | - | -
Minor teichoic acid synthesis (n=30) | Water + 30 UDP-N-acetyl-D-galactosamine(2-) + 30 UDPglucose <-> minor teichoic acid (acetylgalactosamine glucose phosphate, n=30) + 30 UDP + 30 UMP | cytosol | - | - | -
phospho-N-acetylmuramoyl-pentapeptide-transferase (gamma-glutamate) | UDP-N-acetylmuramoyl-L-alanyl-gamma-D-glutamyl-L-lysyl-D-alanyl-D-alanine + Undecaprenyl phosphate -> Undecaprenyl-diphospho-N-acetylmuramoyl-L-alanyl-gamma-D-glutamyl-L-lysyl-D-alanyl-D-alanine + UMP | cytosol | 2.7.8.13 | 553973.6.peg.339 | -
UDP-N-acetylglucosamine-N-acetylmuramyl-(pentapeptide)pyrophosphoryl-undecaprenol N-acetylglucosamine transferase | Undecaprenyl-diphospho-N-acetylmuramoyl-L-alanyl-gamma-D-glutamyl-L-lysyl-D-alanyl-D-alanine + UDP-N-acetyl-alpha-D-glucosamine(2-) -> proton + Undecaprenyl-diphospho-N-acetylmuramoyl-(N-acetylglucosamine)-L-alanyl-gamma-D-glutamyl-L-lysyl-D-alanyl-D-alanine + UDP | cytosol | 2.4.1.227 | 553973.6.peg.1678 | -
glutamine synthetase (uaaGgla) | ATP + Ammonium + Undecaprenyl-diphospho-N-acetylmuramoyl-(N-acetylglucosamine)-L-alanyl-gamma-D-glutamyl-L-lysyl-D-alanyl-D-alanine -> ADP + proton + hydrogenphosphate + Undecaprenyl-diphospho-N-acetylmuramoyl-(N-acetylglucosamine)-L-alanyl-D-isoglutaminyl-L-lysyl-D-alanyl-D-alanine | cytosol | 6.3.1.2 | 553973.6.peg.999 | -
Teichoic acid D-alanine substituted export | Peptidoglycan polymer (n-1 subunits) + Prenol-45n teichoic acid-alanine substituted <-> glycerol teichoic acid (n=45), linked, D-ala substituted + Undecaprenyl phosphate | cytosol | - | 553973.6.peg.263 | -
Teichoic acid glucose substituted export | Peptidoglycan polymer (n-1 subunits) + Prenol-45n teichoic acid-glucose substituted <-> glycerol teichoic acid (n=45), linked, glucose substituted + Undecaprenyl phosphate | cytosol | - | 553973.6.peg.263 | -
Teichoic acid unsubstituted export | Peptidoglycan polymer (n-1 subunits) + Prenol-45n teichoic acid <-> glycerol teichoic acid (n=45), linked, unsubstituted + Undecaprenyl phosphate | cytosol | - | 553973.6.peg.263 | -
CDP-glycerol polyglycerophosphate glycerophosphotransferase | N-Acetyl-beta-D-mannosaminyl-1,4-N-acetyl-D- glucosaminyldiphosphoundecaprenol + 45 CDPglycerol <-> 45 CMP + 45 proton + Prenol-45n teichoic acid | cytosol | - | 553973.6.peg.2606 | -
D-alanine-polyphosphoribitol ligase | 45 D-alanine + 45 ATP + Prenol-45n teichoic acid -> 45 AMP + 45 Water + 45 Diphosphate + Prenol-45n teichoic acid-alanine substituted | cytosol | - | - | -
Polyglycerol-phosphate alpha-glucosyltransferase | Prenol-45n teichoic acid + 45 UDPglucose <-> 45 proton + Prenol-45n teichoic acid-glucose substituted + 45 UDP | cytosol | - | - | -
glucosamine-1-phosphate N-acetyltransferase | Acetyl-CoA + D-Glucosamine 1-phosphate -> N-Acetyl-D-glucosamine 1-phosphate + Coenzyme A + proton | cytosol | 2.3.1.157 | 553973.6.2486_4_5.peg | -
glutamine synthetase (uaaAgld) | ATP + Ammonium + Undecaprenyl-diphospho-N-acetylmuramoyl-(N-acetylglucosamine)-L-alanyl-D-glutamyl-L-lysyl-D-alanyl-D-alanine -> ADP + proton + hydrogenphosphate + Undecaprenyl-diphospho-N-acetylmuramoyl-(N-acetylglucosamine)-L-alanyl-D-glutaminyl-L-lysyl-D-alanyl-D-alanine | cytosol | 6.3.1.2 | 553973.6.peg.999 | -
Hexadecanoyl(palmitoyl)-glycerol-3-phosphate O-acyltransferase | Glycerol 3-phosphate + fa6coa,Iso-C16:0 CoA Isohexadecanoyl-CoA <-> 1-hexadecanoyl-sn-glycerol 3-phosphate + Coenzyme A | cytosol | - | 553973.6.peg.2068 and 553973.6.peg.2371 | -
phosphoglucosamine mutase | D-Glucosamine 1-phosphate <-> D-Glucosamine 6-phosphate | cytosol | 5.4.2.10 | 553973.6.2803_3.peg | -
Stearoyl-glycerol-3-phosphate O-acyltransferase | Glycerol 3-phosphate + Stearoyl-CoA (n-C18:0CoA) -> 1-octadecanoyl-sn-glycerol 3-phosphate + Coenzyme A | cytosol | - | 553973.6.peg.2068 and 553973.6.peg.2371 | -
Tetradecanoyl-CoA(myristoyl)-glycerol-3-phosphate O-acyltransferase | Glycerol 3-phosphate + Tetradecanoyl-CoA (n-C14:0CoA) <-> 1-tetradecanoyl-sn-glycerol 3-phosphate + Coenzyme A | cytosol | - | 553973.6.peg.2068 and 553973.6.peg.2371 | -
myristoyl-lipoteichoic acid synthesis (n=24), linked, unsubstituted | 24 CDPglycerol + Diglucosyl-1,2 dimyristoylglycerol <-> 24 CMP + 24 proton + Myristoyllipoteichoic acid (n=24), linked, unsubstituted | cytosol | 2.7.8.12 | 553973.6.peg.2606 | -
palmitoyl-lipoteichoic acid synthesis (n=24), linked, unsubstituted | 24 CDPglycerol + Diglucosyl-1,2 dipalmitoylglycerol <-> 24 CMP + 24 proton + Palmitoyllipoteichoic acid (n=24), linked, unsubstituted | cytosol | 2.7.8.12 | 553973.6.peg.2606 | -
stearoyl-lipoteichoic acid synthesis (n=24), linked, unsubstituted | 24 CDPglycerol + Diglucosyl-1,2 distearoylglycerol <-> 24 CMP + 24 proton + Stearoyllipoteichoic acid (n=24), linked, unsubstituted | cytosol | 2.7.8.12 | 553973.6.peg.2606 | -
anteisopentadecanoyl-lipoteichoic acid synthesis (n=24), linked, unsubstituted | 24 CDPglycerol + Diglucosyl-1,2 dianteisopentadecanoylglycerol <-> Anteisopentadecanoyllipoteichoic acid (n=24), linked, unsubstituted + 24 CMP + 24 proton | cytosol | 2.7.8.12 | 553973.6.peg.2606 | -
anteisoheptadecanoyl-lipoteichoic acid synthesis (n=24), linked, unsubstituted | 24 CDPglycerol + Diglucosyl-1,2 dianteisoheptadecanoylglycerol <-> Anteisoheptadecanoyllipoteichoic acid (n=24), linked, unsubstituted + 24 CMP + 24 proton | cytosol | 2.7.8.12 | 553973.6.peg.2606 | -
isotetradecanoyl-lipoteichoic acid synthesis (n=24), linked, unsubstituted | 24 CDPglycerol + Diglucosyl-1,2 diisotetradecanoylglycerol <-> 24 CMP + 24 proton + Isotetradecanoyllipoteichoic acid (n=24), linked, unsubstituted | cytosol | 2.7.8.12 | 553973.6.peg.2606 | -
isopentadecanoyl-lipoteichoic acid synthesis (n=24), linked, unsubstituted | 24 CDPglycerol + Diglucosyl-1,2 diisopentadecanoylglycerol <-> 24 CMP + 24 proton + Isopentadecanoyllipoteichoic acid (n=24), linked, unsubstituted | cytosol | 2.7.8.12 | 553973.6.peg.2606 | -
isohexadecanoyl-lipoteichoic acid synthesis (n=24), linked, unsubstituted | 24 CDPglycerol + Diglucosyl-1,2 diisohexadecanoylglycerol <-> 24 CMP + 24 proton + Isohexadecanoyllipoteichoic acid (n=24), linked, unsubstituted | cytosol | 2.7.8.12 | 553973.6.peg.2606 | -
isoheptadecanoyl-lipoteichoic acid synthesis (n=24), linked, unsubstituted | 24 CDPglycerol + Diglucosyl-1,2 diisoheptadecanoylglycerol <-> 24 CMP + 24 proton + Isoheptadecanoyllipoteichoic acid (n=24), linked, unsubstituted | cytosol | 2.7.8.12 | 553973.6.peg.2606 | -
UDP-N-acetylenolpyruvoylglucosamine reductase | proton + Nicotinamide adenine dinucleotide phosphate - reduced + UDP-N-acetyl-3-O-(1-carboxyvinyl)-D-glucosamine -> Nicotinamide adenine dinucleotide phosphate + UDP-N-acetylmuramate | cytosol | 1.1.1.158 | 553973.6.peg.1183 | -
Undecaprenyl diphosphate synthase | Farnesyl diphosphate + 8 Isopentenyl diphosphate -> 8 Diphosphate + Undecaprenyl diphosphate | cytosol | 2.5.1.31 | - | -

Subsystem: Cell wall biosynthesis